A KEGG organism pathway
Organism: Desulfoluna limicola (Prokaryotes > Bacteria > Thermodesulfobacteriota > Desulfoluna)
Projected from a reference pathway through KEGG orthologs, so not all of it need apply to this organism.

Interactions and regulation (reference wiring, genes placed by orthology):
Key: -> activation, -| inhibition, => induced expression, =| repressed expression, --- binding, -+- dissociation, ..> indirect effect, -/- lost interaction, ... state change.
DSLASN_09270 [acrA] group (DSLASN_09270 [acrA], DSLASN_23280 [acrA], DSLASN_29970 [acrA], DSLASN_42760 [acrA]) --- DSLASN_09260 [acrB] group (DSLASN_09260 [acrB], DSLASN_23290 [acrB], DSLASN_29980 [acrB], DSLASN_42750 [acrB])
the complex of DSLASN_09270 [acrA] group + DSLASN_09260 [acrB] group --- nodT group (nodT, tolC, DSLASN_00480 [tolC], DSLASN_05850 [tolC], DSLASN_16250 [tolC], DSLASN_23300 [tolC], DSLASN_28430 [tolC], DSLASN_29960 [tolC], DSLASN_40280 [tolC], DSLASN_42740 [tolC], DSLASN_45950 [tolC])
lpxA -> KDO2-lipid A

Genes:
DSLASN_20640: hypothetical protein [K01448; EC 3.5.1.28]
degP (DSLASN_35680): peptidase [K04771; EC 3.4.21.107]
DSLASN_09270: secretion protein HlyD [K03585]
DSLASN_23280: acriflavin resistance protein [K03585]
DSLASN_29970: RND transporter [K03585]
DSLASN_42760: hemolysin secretion protein D [K03585]
DSLASN_09260: multidrug efflux RND transporter permease subunit [K18138]
DSLASN_23290: multidrug ABC transporter [K18138]
DSLASN_29980: acriflavine resistance protein B [K18138]
DSLASN_42750: transporter [K18138]
DSLASN_00480: cation efflux system protein [K12340]
DSLASN_05850: transporter [K12340]
DSLASN_16250: hypothetical protein [K12340]
nodT (DSLASN_17490): nodulation protein NodT [K12340]
tolC (DSLASN_18240): outer membrane protein TolC [K12340]
DSLASN_23300: hypothetical protein [K12340]
DSLASN_28430: cation efflux system protein [K12340]
DSLASN_29960: multidrug resistance protein [K12340]
DSLASN_40280: hypothetical protein [K12340]
DSLASN_42740: transporter [K12340]
DSLASN_45950: membrane protein [K12340]
lpxA (DSLASN_07140): acyl-[acyl-carrier-protein]--UDP-N-acetylglucosam ine O-acyltransferase [K00677; EC 2.3.1.129]

Name of this pathway: Cationic antimicrobial peptide (CAMP) resistance - Desulfoluna limicola
KEGG pathway dek01503
Class: Human Diseases > Drug resistance: antimicrobial
